Organism: Mucilaginibacter gracilis. Proteins placed by automatic annotation (unreviewed entries).

Sub-pathway: L-tryptophan from chorismate
Step 2 of 5: anthranilate phosphoribosyltransferase (EC 2.4.2.18). Genes: trpD (BDD43_4474, A0A495J796)
  N-(5-phospho-beta-D-ribosyl)anthranilate + diphosphate = 5-phospho-alpha-D-ribose 1-diphosphate + anthranilate [RHEA:11768]
Step 3 of 5: phosphoribosylanthranilate isomerase (EC 5.3.1.24). Genes: trpF (BDD43_4473, A0A495J683)
  N-(5-phospho-beta-D-ribosyl)anthranilate = 1-(2-carboxyphenylamino)-1-deoxy-D-ribulose 5-phosphate [RHEA:21540]
Step 4 of 5: indole-3-glycerol-phosphate synthase (EC 4.1.1.48). Genes: trpC (BDD43_1871, A0A495IZC0)
  1-(2-carboxyphenylamino)-1-deoxy-D-ribulose 5-phosphate + H(+) = (1S,2R)-1-C-(indol-3-yl)glycerol 3-phosphate + CO2 + H2O [RHEA:23476]
Step 5 of 5: tryptophan synthase (EC 4.2.1.20). Genes: trpA (BDD43_4471, A0A495J6A0), trpB (BDD43_4472, A0A495J6K2)
  (1S,2R)-1-C-(indol-3-yl)glycerol 3-phosphate + L-serine = D-glyceraldehyde 3-phosphate + L-tryptophan + H2O [RHEA:10532]

Pathway: L-tryptophan biosynthesis (amino-acid biosynthesis) in Mucilaginibacter gracilis.
